Translation factors in Sphaerobacter thermophilus DSM 20745

Genome GCF_000024985.1 (Other_Bacteria); 11 of 21 orthologous groups present.

- TufA, Translation elongation factor EF-Tu, a GTPase (COG0050): STHE_RS05180 (WP_012871517.1, 399 aa), STHE_RS08160 (WP_012872092.1, 399 aa)
- Pth, Peptidyl-tRNA hydrolase (COG0193; EC 3.1.1.29): STHE_RS06025 (WP_012871682.1, 214 aa)
- PrfA, Protein chain release factor RF1 (COG0216): STHE_RS09600 (WP_012872379.1, 361 aa)
- Efp, Translation elongation factor P (EF-P)/translation initiation factor 5A (eIF-5A) (COG0231): STHE_RS03955 (WP_012871275.1, 186 aa)
- Tsf, Translation elongation factor EF-Ts (COG0264): STHE_RS08790 (WP_012872215.1, 186 aa)
- InfA, Translation initiation factor IF-1 (COG0361): STHE_RS05305 (WP_012871542.1, 73 aa), STHE_RS05450 (WP_041399595.1, 66 aa)
- FusA, Translation elongation factor EF-G, a GTPase (COG0480): STHE_RS02255 (WP_012870944.1, 693 aa), STHE_RS05175 (WP_012871516.1, 701 aa)
- InfB, Translation initiation factor IF-2, a GTPase (COG0532): STHE_RS06310 (WP_245534846.1, 592 aa)
- PrfB, Protein chain release factor PrfB (COG1186): STHE_RS03575 (WP_012871204.1, 369 aa)
- eRF1, Peptide chain release factor 1 (eRF1) (COG1503): STHE_RS05135 (WP_012871507.1, 386 aa)
- SelB, Selenocysteine-specific translation elongation factor SelB (COG3276): STHE_RS09960 (WP_012872451.1, 630 aa)
Not found in this genome: SUI1 (COG0023), InfC (COG0290), SUI2 (COG1093), GCD2 (COG1184), GCD7 (COG1601), TIF6 (COG1976), EFB1 (COG2092), PrfC (COG4108), TEF1 (COG5256), GCD11 (COG5257)
